Pyridoxine 5'-phosphate biosynthesis in Flavobacterium alkalisoli

Class: Cofactor biosynthesis. Proteins placed by automatic annotation (unreviewed entries).

Sub-pathway: pyridoxine 5'-phosphate from D-erythrose 4-phosphate
Step 3 of 5: phosphoserine transaminase (EC 2.6.1.52). Genes: serC (FUA48_14205, A0A5B9FWN8)
  4-(phosphooxy)-L-threonine + 2-oxoglutarate = (R)-3-hydroxy-2-oxo-4-phosphooxybutanoate + L-glutamate [RHEA:16573]
  O-phospho-L-serine + 2-oxoglutarate = 3-phosphooxypyruvate + L-glutamate [RHEA:14329]
Step 5 of 5: pyridoxine 5'-phosphate synthase (EC 2.6.99.2). Genes: pdxJ (FUA48_01710, A0A5B9FNI5)
  3-amino-2-oxopropyl phosphate + 1-deoxy-D-xylulose 5-phosphate = pyridoxine 5'-phosphate + phosphate + 2 H2O + H(+) [RHEA:15265]
